Galactose metabolism in Paenibacillus ginsengarvi

Class: Carbohydrate metabolism. Proteins placed by automatic annotation (unreviewed entries).

Member: galactokinase (EC 2.7.1.6). Genes: galK (D7M11_11350, A0A3B0CJS5)
  alpha-D-galactose + ATP = alpha-D-galactose 1-phosphate + ADP + H(+) [RHEA:13553]
Member: UDP-glucose--hexose-1-phosphate uridylyltransferase (EC 2.7.7.12). Genes: galT (D7M11_11355, A0A3B0CIQ5)
  alpha-D-galactose 1-phosphate + UDP-alpha-D-glucose = alpha-D-glucose 1-phosphate + UDP-alpha-D-galactose [RHEA:13989]
Member: UDP-glucose 4-epimerase (EC 5.1.3.2). Genes: galE (D7M11_34300, A0A3B0AVH8), galE (D7M11_11345, A0A3B0CKQ2)
  UDP-alpha-D-glucose = UDP-alpha-D-galactose [RHEA:22168]
